Cell wall organisation > pectin > rhamnogalacturonan II > biosynthesis
Setaria viridis, MapMan bin assignment (PLAZA 5.0)

Identifier: 21.3.3.1
Parent bin: Cell wall organisation > pectin > rhamnogalacturonan II
Child terms with annotated genes: Cell wall organisation > pectin > rhamnogalacturonan II > biosynthesis > 1,3-alpha-D-xylosyltransferase (2); Cell wall organisation > pectin > rhamnogalacturonan II > biosynthesis > 2-keto-3-deoxymanno-octulosonic acid (KDO) biosynthesis (3)

Cell wall organisation > pectin > rhamnogalacturonan II > biosynthesis > 1,3-alpha-D-xylosyltransferase (2):
- LOC117833448 (UDP-D-xylose:L-fucose alpha-1,3-D-xylosyltransferase MGP4)
- LOC140222373 (UDP-D-xylose:L-fucose alpha-1,3-D-xylosyltransferase MGP4-like)

Cell wall organisation > pectin > rhamnogalacturonan II > biosynthesis > 2-keto-3-deoxymanno-octulosonic acid (KDO) biosynthesis (3):
- LOC117843264 (probable arabinose 5-phosphate isomerase)
- LOC117846990 (3-deoxy-manno-octulosonate cytidylyltransferase)
- LOC117849831 (2-dehydro-3-deoxyphosphooctonate aldolase)
